L-methionine biosynthesis via de novo pathway in Altererythrobacter lutimaris

Class: Amino-acid biosynthesis. Proteins placed by automatic annotation (unreviewed entries).

Sub-pathway: L-homocysteine from O-succinyl-L-homoserine
Step 1 of 1. Genes: metZ (HUO12_04690, A0A850H8K0)
  O-succinyl-L-homoserine + hydrogen sulfide = L-homocysteine + succinate [RHEA:27826]

Sub-pathway: L-homoserine from L-aspartate
Step 1 of 3: aspartate kinase (EC 2.7.2.4). Genes: HUO12_08945 (A0A850HD55)
  L-aspartate + ATP = 4-phospho-L-aspartate + ADP [RHEA:23776]
Step 2 of 3: aspartate-semialdehyde dehydrogenase (EC 1.2.1.11). Genes: asd (HUO12_02805, A0A850H8G1)
  L-aspartate 4-semialdehyde + phosphate + NADP(+) = 4-phospho-L-aspartate + NADPH + H(+) [RHEA:24284]

Sub-pathway: L-methionine from L-homocysteine (MetH route)
Step 1 of 1: methionine synthase (EC 2.1.1.13). Genes: metH (HUO12_13280, A0A850HF45)
  (6S)-5-methyl-5,6,7,8-tetrahydrofolate + L-homocysteine = (6S)-5,6,7,8-tetrahydrofolate + L-methionine [RHEA:11172]

Sub-pathway: O-acetyl-L-homoserine from L-homoserine
Step 1 of 1: homoserine O-acetyltransferase (EC 2.3.1.31). Genes: metXA (HUO12_11860, A0A850HER0)
  L-homoserine + acetyl-CoA = O-acetyl-L-homoserine + CoA [RHEA:13701]

Not placed at a step:
Other members. Genes: HUO12_11455 (A0A850HEJ8)
